Organism: Brevibacillus panacihumi W25. Proteins placed by automatic annotation (unreviewed entries).

Sub-pathway: alpha-ribazole from 5,6-dimethylbenzimidazole
Step 1 of 2: nicotinate-nucleotide--dimethylbenzimidazole phosphoribosyltransferase (EC 2.4.2.21). Genes: cobT (T458_09895, V6M8F9)
  5,6-dimethylbenzimidazole + nicotinate beta-D-ribonucleotide = alpha-ribazole 5'-phosphate + nicotinate + H(+) [RHEA:11196]

Pathway: alpha-ribazole biosynthesis (nucleoside biosynthesis) in Brevibacillus panacihumi W25.
